External stimuli response > virus > tobamovirus multiplication > replication host factor (TOM2A)
Arabidopsis thaliana, MapMan bin assignment (PLAZA 5.0)

Identifier: 26.11.2.2
Parent bin: External stimuli response > virus > tobamovirus multiplication

Genes assigned to this bin (1):
- TOM2A (tobamovirus multiplication 2A)
